Molybdopterin biosynthesis in Lelliottia steviae LST-1

Genome GCF_015209785.1 (Gammaproteobacteria); 1 of 12 orthologous groups present.

- ThiF, Molybdopterin biosynthesis adenylyltransferase (COG0476; EC 2.7.7.80): INR88_RS13450 (WP_193987864.1, 251 aa)
Not found in this genome: ModA (COG0725), ModB (COG4149), ModC (COG4148), MoaA (COG2896), MoaC (COG0315), MoaE (COG0314), MoaD (COG1977), MobA (COG0746), MobB (COG1763), MoeA (COG0303), MoaB (COG0521)
